Organism: Marchantia polymorpha
Source: MapMan bin assignment (MapMan store resource 538)

Genes assigned to this bin (1):
- mapoly0112s0022

MapMan bin: Chromatin organisation > post-translational histone modification > PRC1 bifunctional histone ubiquitination and methylation reader complex > core components > LHP1 modification reader activity > regulatory protein (ELP1) of LHP1 activity
Identifier: 12.3.4.1.3.2
Parent bin: Chromatin organisation > post-translational histone modification > PRC1 bifunctional histone ubiquitination and methylation reader complex > core components > LHP1 modification reader activity
